Malonyl-CoA biosynthesis in Aureobasidium melanogenum CBS 110374

Class: Lipid metabolism. Proteins placed by automatic annotation (unreviewed entries).

Sub-pathway: malonyl-CoA from acetyl-CoA
Step 1 of 1: biotin carboxylase (EC 6.3.4.14); acetyl-CoA carboxylase (EC 6.4.1.2). Genes: M437DRAFT_63455 (A0A074VZF6)
  N(6)-biotinyl-L-lysyl-[protein] + hydrogencarbonate + ATP = N(6)-carboxybiotinyl-L-lysyl-[protein] + ADP + phosphate + H(+) [RHEA:13501]
  hydrogencarbonate + acetyl-CoA + ATP = malonyl-CoA + ADP + phosphate + H(+) [RHEA:11308]
